Organism: Companilactobacillus farciminis. Proteins placed by automatic annotation (unreviewed entries).

Sub-pathway: FAD from FMN
Step 1 of 1: FAD synthase (EC 2.7.7.2); riboflavin kinase (EC 2.7.1.26). Genes: C5L30_001513 (A0A4R5NCC9)
  FMN + ATP + H(+) = FAD + diphosphate [RHEA:17237]
  riboflavin + ATP = FMN + ADP + H(+) [RHEA:14357]

Pathway: FAD biosynthesis (cofactor biosynthesis) in Companilactobacillus farciminis.
